Organism: Glycine max
Source: PlantRegMap (part 1 of 4)
Method: promoter scan with the factor's binding motif, no further support

Genes with the motif in their promoter (5475):
Glyma.01G000400, Glyma.01G001300, Glyma.01G004000, Glyma.01G010200, Glyma.01G010900, Glyma.01G011400, Glyma.01G012900, Glyma.01G013400, Glyma.01G013600, Glyma.01G014400, Glyma.01G017300, Glyma.01G017500, Glyma.01G021100, Glyma.01G021200, Glyma.01G021400, Glyma.01G023000, Glyma.01G024600, Glyma.01G025200, Glyma.01G028300, Glyma.01G029700, Glyma.01G031600, Glyma.01G031800, Glyma.01G032000, Glyma.01G033300, Glyma.01G033900,
Glyma.01G034700, Glyma.01G035400, Glyma.01G036700, Glyma.01G037500, Glyma.01G037900, Glyma.01G038800, Glyma.01G039800, Glyma.01G042700, Glyma.01G043900, Glyma.01G044000, Glyma.01G044600, Glyma.01G044800, Glyma.01G045700, Glyma.01G046600, Glyma.01G047700, Glyma.01G047900, Glyma.01G048500, Glyma.01G049700, Glyma.01G051100, Glyma.01G052000, Glyma.01G054100, Glyma.01G055900, Glyma.01G056400, Glyma.01G056500, Glyma.01G056700,
Glyma.01G056800, Glyma.01G056900, Glyma.01G058200, Glyma.01G059500, Glyma.01G060300, Glyma.01G061000, Glyma.01G061200, Glyma.01G062300, Glyma.01G063000, Glyma.01G064600, Glyma.01G068100, Glyma.01G070400, Glyma.01G073400, Glyma.01G074200, Glyma.01G074900, Glyma.01G077400, Glyma.01G077800, Glyma.01G078100, Glyma.01G079900, Glyma.01G080400, Glyma.01G081700, Glyma.01G081800, Glyma.01G083700, Glyma.01G084400, Glyma.01G086500,
Glyma.01G088700, Glyma.01G089500, Glyma.01G090100, Glyma.01G090500, Glyma.01G091000, Glyma.01G093400, Glyma.01G093500, Glyma.01G093700, Glyma.01G094000, Glyma.01G095600, Glyma.01G096100, Glyma.01G096400, Glyma.01G096700, Glyma.01G097700, Glyma.01G099600, Glyma.01G101700, Glyma.01G102100, Glyma.01G103200, Glyma.01G104600, Glyma.01G104700, Glyma.01G105900, Glyma.01G106200, Glyma.01G106300, Glyma.01G106500, Glyma.01G106600,
Glyma.01G106800, Glyma.01G107000, Glyma.01G107300, Glyma.01G107500, Glyma.01G108600, Glyma.01G109200, Glyma.01G111700, Glyma.01G115400, Glyma.01G116600, Glyma.01G117100, Glyma.01G118300, Glyma.01G118700, Glyma.01G118900, Glyma.01G120900, Glyma.01G121000, Glyma.01G121200, Glyma.01G123300, Glyma.01G124100, Glyma.01G124700, Glyma.01G128700, Glyma.01G129700, Glyma.01G137100, Glyma.01G139400, Glyma.01G141400, Glyma.01G143700,
Glyma.01G144200, Glyma.01G146100, Glyma.01G146600, Glyma.01G147600, Glyma.01G148400, Glyma.01G150600, Glyma.01G152600, Glyma.01G153800, Glyma.01G154400, Glyma.01G154500, Glyma.01G154900, Glyma.01G156500, Glyma.01G156900, Glyma.01G157000, Glyma.01G157200, Glyma.01G158300, Glyma.01G158500, Glyma.01G160100, Glyma.01G160600, Glyma.01G161200, Glyma.01G163500, Glyma.01G163600, Glyma.01G165100, Glyma.01G165900, Glyma.01G166000,
Glyma.01G166300, Glyma.01G168400, Glyma.01G170400, Glyma.01G170600, Glyma.01G171400, Glyma.01G173200, Glyma.01G177500, Glyma.01G179100, Glyma.01G180900, Glyma.01G182900, Glyma.01G183600, Glyma.01G183800, Glyma.01G184300, Glyma.01G187400, Glyma.01G188000, Glyma.01G188200, Glyma.01G189400, Glyma.01G189600, Glyma.01G191600, Glyma.01G191800, Glyma.01G192700, Glyma.01G193200, Glyma.01G193400, Glyma.01G195200, Glyma.01G195700,
Glyma.01G197600, Glyma.01G199900, Glyma.01G202500, Glyma.01G203900, Glyma.01G204100, Glyma.01G204700, Glyma.01G205100, Glyma.01G206100, Glyma.01G206300, Glyma.01G207300, Glyma.01G207600, Glyma.01G207800, Glyma.01G208300, Glyma.01G209900, Glyma.01G210600, Glyma.01G213600, Glyma.01G214400, Glyma.01G215400, Glyma.01G215500, Glyma.01G217100, Glyma.01G218300, Glyma.01G220200, Glyma.01G222500, Glyma.01G222700, Glyma.01G223300,
Glyma.01G223700, Glyma.01G224100, Glyma.01G225000, Glyma.01G225400, Glyma.01G227500, Glyma.01G228300, Glyma.01G228900, Glyma.01G229100, Glyma.01G229600, Glyma.01G230000, Glyma.01G232100, Glyma.01G232800, Glyma.01G235200, Glyma.01G235400, Glyma.01G235700, Glyma.01G236600, Glyma.01G238800, Glyma.01G239800, Glyma.01G243200, Glyma.01G244500, Glyma.02G000200, Glyma.02G000500, Glyma.02G001000, Glyma.02G002900, Glyma.02G003400,
Glyma.02G003800, Glyma.02G007400, Glyma.02G007600, Glyma.02G008300, Glyma.02G010100, Glyma.02G013000, Glyma.02G014200, Glyma.02G015100, Glyma.02G016000, Glyma.02G016100, Glyma.02G016500, Glyma.02G018400, Glyma.02G019400, Glyma.02G019500, Glyma.02G020400, Glyma.02G022000, Glyma.02G022100, Glyma.02G023100, Glyma.02G024400, Glyma.02G024800, Glyma.02G027500, Glyma.02G029000, Glyma.02G029100, Glyma.02G032400, Glyma.02G032900,
Glyma.02G034500, Glyma.02G035900, Glyma.02G036300, Glyma.02G036500, Glyma.02G036700, Glyma.02G037300, Glyma.02G037900, Glyma.02G038200, Glyma.02G039100, Glyma.02G040100, Glyma.02G040600, Glyma.02G041400, Glyma.02G042400, Glyma.02G043100, Glyma.02G043300, Glyma.02G044200, Glyma.02G045100, Glyma.02G048900, Glyma.02G049100, Glyma.02G049300, Glyma.02G049600, Glyma.02G050200, Glyma.02G050600, Glyma.02G052300, Glyma.02G052900,
Glyma.02G053200, Glyma.02G055600, Glyma.02G055700, Glyma.02G056800, Glyma.02G058000, Glyma.02G061300, Glyma.02G062300, Glyma.02G062400, Glyma.02G062600, Glyma.02G064700, Glyma.02G066500, Glyma.02G066800, Glyma.02G070100, Glyma.02G071700, Glyma.02G072200, Glyma.02G073200, Glyma.02G074000, Glyma.02G074400, Glyma.02G074800, Glyma.02G075100, Glyma.02G076100, Glyma.02G076600, Glyma.02G077200, Glyma.02G077500, Glyma.02G078000,
Glyma.02G078500, Glyma.02G080100, Glyma.02G081000, Glyma.02G082100, Glyma.02G082800, Glyma.02G083600, Glyma.02G084100, Glyma.02G085400, Glyma.02G085700, Glyma.02G087000, Glyma.02G088100, Glyma.02G088900, Glyma.02G090300, Glyma.02G090400, Glyma.02G091500, Glyma.02G091900, Glyma.02G093500, Glyma.02G096300, Glyma.02G098000, Glyma.02G098100, Glyma.02G098700, Glyma.02G098800, Glyma.02G101900, Glyma.02G103400, Glyma.02G103800,
Glyma.02G106100, Glyma.02G107500, Glyma.02G108100, Glyma.02G108200, Glyma.02G108500, Glyma.02G110000, Glyma.02G110400, Glyma.02G112500, Glyma.02G114300, Glyma.02G114600, Glyma.02G114700, Glyma.02G115000, Glyma.02G116200, Glyma.02G116300, Glyma.02G116600, Glyma.02G116800, Glyma.02G116900, Glyma.02G117100, Glyma.02G118500, Glyma.02G122100, Glyma.02G122200, Glyma.02G122500, Glyma.02G122700, Glyma.02G125200, Glyma.02G125500,
Glyma.02G125600, Glyma.02G130400, Glyma.02G131700, Glyma.02G133400, Glyma.02G133700, Glyma.02G134200, Glyma.02G134400, Glyma.02G134700, Glyma.02G134800, Glyma.02G135000, Glyma.02G135800, Glyma.02G137100, Glyma.02G138800, Glyma.02G140800, Glyma.02G141600, Glyma.02G143200, Glyma.02G144400, Glyma.02G144800, Glyma.02G145800, Glyma.02G145900, Glyma.02G147500, Glyma.02G148300, Glyma.02G149500, Glyma.02G149800, Glyma.02G150100,
Glyma.02G152400, Glyma.02G152700, Glyma.02G153500, Glyma.02G154300, Glyma.02G158900, Glyma.02G159000, Glyma.02G160000, Glyma.02G160100, Glyma.02G162200, Glyma.02G162300, Glyma.02G163200, Glyma.02G163300, Glyma.02G165600, Glyma.02G165700, Glyma.02G166200, Glyma.02G166900, Glyma.02G167400, Glyma.02G167700, Glyma.02G168100, Glyma.02G169200, Glyma.02G171900, Glyma.02G173400, Glyma.02G173900, Glyma.02G174100, Glyma.02G174200,
Glyma.02G177200, Glyma.02G177400, Glyma.02G179400, Glyma.02G179600, Glyma.02G180200, Glyma.02G180700, Glyma.02G180800, Glyma.02G182300, Glyma.02G184000, Glyma.02G185700, Glyma.02G187200, Glyma.02G187600, Glyma.02G188700, Glyma.02G192500, Glyma.02G192600, Glyma.02G195100, Glyma.02G197000, Glyma.02G197500, Glyma.02G197900, Glyma.02G198000, Glyma.02G198300, Glyma.02G198700, Glyma.02G199400, Glyma.02G200600, Glyma.02G201500,
Glyma.02G201800, Glyma.02G203500, Glyma.02G204700, Glyma.02G204900, Glyma.02G205000, Glyma.02G206600, Glyma.02G208700, Glyma.02G208800, Glyma.02G211600, Glyma.02G211900, Glyma.02G213700, Glyma.02G214600, Glyma.02G215200, Glyma.02G218300, Glyma.02G219600, Glyma.02G220400, Glyma.02G220600, Glyma.02G222700, Glyma.02G223700, Glyma.02G223900, Glyma.02G225000, Glyma.02G227000, Glyma.02G227300, Glyma.02G227600, Glyma.02G228300,
Glyma.02G230100, Glyma.02G231700, Glyma.02G232500, Glyma.02G232700, Glyma.02G232900, Glyma.02G234600, Glyma.02G235800, Glyma.02G235900, Glyma.02G236200, Glyma.02G236700, Glyma.02G239400, Glyma.02G241400, Glyma.02G242400, Glyma.02G244000, Glyma.02G244400, Glyma.02G244700, Glyma.02G247300, Glyma.02G249200, Glyma.02G249800, Glyma.02G249900, Glyma.02G250200, Glyma.02G251500, Glyma.02G252100, Glyma.02G252500, Glyma.02G252600,
Glyma.02G253000, Glyma.02G253100, Glyma.02G253200, Glyma.02G254800, Glyma.02G258500, Glyma.02G259100, Glyma.02G260700, Glyma.02G260900, Glyma.02G263800, Glyma.02G265600, Glyma.02G266700, Glyma.02G271400, Glyma.02G272400, Glyma.02G272800, Glyma.02G273100, Glyma.02G273600, Glyma.02G274000, Glyma.02G274300, Glyma.02G276800, Glyma.02G276900, Glyma.02G278400, Glyma.02G279100, Glyma.02G280100, Glyma.02G280400, Glyma.02G281000,
Glyma.02G281100, Glyma.02G281600, Glyma.02G282300, Glyma.02G282600, Glyma.02G283900, Glyma.02G284300, Glyma.02G286500, Glyma.02G289100, Glyma.02G289500, Glyma.02G290100, Glyma.02G290800, Glyma.02G292100, Glyma.02G293100, Glyma.02G293700, Glyma.02G294300, Glyma.02G294800, Glyma.02G297500, Glyma.02G298900, Glyma.02G299700, Glyma.02G299900, Glyma.02G301600, Glyma.02G301800, Glyma.02G302200, Glyma.02G302300, Glyma.02G302500,
Glyma.02G303400, Glyma.02G304200, Glyma.02G304500, Glyma.02G305700, Glyma.02G306000, Glyma.02G306700, Glyma.02G308400, Glyma.02G308700, Glyma.02G309500, Glyma.02G310400, Glyma.02G310600, Glyma.02G311900, Glyma.03G003400, Glyma.03G003600, Glyma.03G003800, Glyma.03G004200, Glyma.03G004500, Glyma.03G004700, Glyma.03G004800, Glyma.03G005100, Glyma.03G005400, Glyma.03G005500, Glyma.03G006500, Glyma.03G007600, Glyma.03G008200,
Glyma.03G008400, Glyma.03G008500, Glyma.03G009600, Glyma.03G010000, Glyma.03G011100, Glyma.03G013200, Glyma.03G014800, Glyma.03G016400, Glyma.03G017600, Glyma.03G018200, Glyma.03G018300, Glyma.03G018900, Glyma.03G019300, Glyma.03G019700, Glyma.03G021400, Glyma.03G021500, Glyma.03G022100, Glyma.03G022500, Glyma.03G022700, Glyma.03G023000, Glyma.03G026700, Glyma.03G027500, Glyma.03G028500, Glyma.03G029900, Glyma.03G031000,
Glyma.03G033100, Glyma.03G033700, Glyma.03G034200, Glyma.03G035800, Glyma.03G037200, Glyma.03G038400, Glyma.03G041000, Glyma.03G041100, Glyma.03G043400, Glyma.03G044600, Glyma.03G046200, Glyma.03G049000, Glyma.03G049200, Glyma.03G049400, Glyma.03G049500, Glyma.03G049700, Glyma.03G050500, Glyma.03G051200, Glyma.03G051600, Glyma.03G052800, Glyma.03G054700, Glyma.03G057500, Glyma.03G060500, Glyma.03G060600, Glyma.03G062800,
Glyma.03G063400, Glyma.03G066500, Glyma.03G067000, Glyma.03G069600, Glyma.03G070400, Glyma.03G071300, Glyma.03G071500, Glyma.03G072300, Glyma.03G072800, Glyma.03G074900, Glyma.03G077600, Glyma.03G077800, Glyma.03G078500, Glyma.03G079300, Glyma.03G080100, Glyma.03G080700, Glyma.03G080800, Glyma.03G081900, Glyma.03G082000, Glyma.03G082900, Glyma.03G084000, Glyma.03G085000, Glyma.03G086100, Glyma.03G086200, Glyma.03G086300,
Glyma.03G086400, Glyma.03G087400, Glyma.03G089000, Glyma.03G089100, Glyma.03G089800, Glyma.03G091200, Glyma.03G091900, Glyma.03G094200, Glyma.03G096500, Glyma.03G096900, Glyma.03G097000, Glyma.03G097400, Glyma.03G099000, Glyma.03G100600, Glyma.03G102100, Glyma.03G105500, Glyma.03G108300, Glyma.03G110200, Glyma.03G111200, Glyma.03G111700, Glyma.03G114100, Glyma.03G115500, Glyma.03G116500, Glyma.03G117100, Glyma.03G117600,
Glyma.03G117800, Glyma.03G117900, Glyma.03G118300, Glyma.03G118600, Glyma.03G118900, Glyma.03G122900, Glyma.03G123300, Glyma.03G125400, Glyma.03G126400, Glyma.03G128300, Glyma.03G129100, Glyma.03G129400, Glyma.03G129500, Glyma.03G129600, Glyma.03G130900, Glyma.03G131000, Glyma.03G134000, Glyma.03G140300, Glyma.03G140400, Glyma.03G141400, Glyma.03G143200, Glyma.03G144800, Glyma.03G144900, Glyma.03G145500, Glyma.03G147000,
Glyma.03G147500, Glyma.03G148700, Glyma.03G148800, Glyma.03G150100, Glyma.03G150300, Glyma.03G150800, Glyma.03G151900, Glyma.03G152400, Glyma.03G152500, Glyma.03G152700, Glyma.03G152900, Glyma.03G153000, Glyma.03G153400, Glyma.03G153500, Glyma.03G155300, Glyma.03G155600, Glyma.03G156800, Glyma.03G158800, Glyma.03G159600, Glyma.03G159700, Glyma.03G160100, Glyma.03G164000, Glyma.03G164700, Glyma.03G165000, Glyma.03G165300,
Glyma.03G166700, Glyma.03G169800, Glyma.03G170200, Glyma.03G172700, Glyma.03G173000, Glyma.03G173200, Glyma.03G174500, Glyma.03G175100, Glyma.03G177400, Glyma.03G178200, Glyma.03G178500, Glyma.03G180200, Glyma.03G181700, Glyma.03G182100, Glyma.03G182800, Glyma.03G183700, Glyma.03G184800, Glyma.03G185700, Glyma.03G186200, Glyma.03G186800, Glyma.03G187600, Glyma.03G190000, Glyma.03G196200, Glyma.03G197300, Glyma.03G200100,
Glyma.03G201300, Glyma.03G202100, Glyma.03G202300, Glyma.03G202500, Glyma.03G202600, Glyma.03G202800, Glyma.03G203300, Glyma.03G203700, Glyma.03G205300, Glyma.03G205700, Glyma.03G207500, Glyma.03G209300, Glyma.03G211200, Glyma.03G212900, Glyma.03G213400, Glyma.03G213700, Glyma.03G214800, Glyma.03G215400, Glyma.03G215600, Glyma.03G216400, Glyma.03G216800, Glyma.03G218200, Glyma.03G218300, Glyma.03G218500, Glyma.03G218800,
Glyma.03G219000, Glyma.03G219300, Glyma.03G220400, Glyma.03G221800, Glyma.03G222900, Glyma.03G225400, Glyma.03G226400, Glyma.03G227100, Glyma.03G228100, Glyma.03G228600, Glyma.03G228800, Glyma.03G229300, Glyma.03G232400, Glyma.03G233500, Glyma.03G234600, Glyma.03G234700, Glyma.03G235100, Glyma.03G235300, Glyma.03G237700, Glyma.03G238200, Glyma.03G238300, Glyma.03G240100, Glyma.03G241100, Glyma.03G243400, Glyma.03G243900,
Glyma.03G245700, Glyma.03G247200, Glyma.03G247600, Glyma.03G248900, Glyma.03G249100, Glyma.03G249300, Glyma.03G250900, Glyma.03G251500, Glyma.03G252400, Glyma.03G252800, Glyma.03G253900, Glyma.03G254100, Glyma.03G255000, Glyma.03G255100, Glyma.03G258300, Glyma.03G258500, Glyma.03G258600, Glyma.03G259400, Glyma.03G261300, Glyma.03G261400, Glyma.03G261700, Glyma.03G262500, Glyma.03G264900, Glyma.04G000200, Glyma.04G003000,
Glyma.04G005900, Glyma.04G007000, Glyma.04G007400, Glyma.04G007900, Glyma.04G008300, Glyma.04G008600, Glyma.04G009500, Glyma.04G009800, Glyma.04G010800, Glyma.04G010900, Glyma.04G012400, Glyma.04G015900, Glyma.04G016300, Glyma.04G016400, Glyma.04G017000, Glyma.04G017700, Glyma.04G020100, Glyma.04G020900, Glyma.04G021700, Glyma.04G023500, Glyma.04G024100, Glyma.04G027300, Glyma.04G027900, Glyma.04G028300, Glyma.04G029600,
Glyma.04G032100, Glyma.04G032500, Glyma.04G032700, Glyma.04G033700, Glyma.04G038600, Glyma.04G039900, Glyma.04G040800, Glyma.04G042500, Glyma.04G043300, Glyma.04G043700, Glyma.04G045000, Glyma.04G051000, Glyma.04G051100, Glyma.04G053400, Glyma.04G054000, Glyma.04G054600, Glyma.04G057000, Glyma.04G057600, Glyma.04G059600, Glyma.04G060100, Glyma.04G060600, Glyma.04G062700, Glyma.04G063600, Glyma.04G065700, Glyma.04G066300,
Glyma.04G066400, Glyma.04G066500, Glyma.04G070100, Glyma.04G071300, Glyma.04G071700, Glyma.04G071800, Glyma.04G071900, Glyma.04G072600, Glyma.04G072900, Glyma.04G074900, Glyma.04G075100, Glyma.04G075300, Glyma.04G076300, Glyma.04G076700, Glyma.04G077100, Glyma.04G078500, Glyma.04G080500, Glyma.04G080900, Glyma.04G081000, Glyma.04G081100, Glyma.04G082600, Glyma.04G083500, Glyma.04G083800, Glyma.04G084300, Glyma.04G085800,
Glyma.04G086000, Glyma.04G086200, Glyma.04G087800, Glyma.04G089700, Glyma.04G090000, Glyma.04G090200, Glyma.04G090300, Glyma.04G092300, Glyma.04G092500, Glyma.04G093200, Glyma.04G093400, Glyma.04G095900, Glyma.04G096700, Glyma.04G100600, Glyma.04G100700, Glyma.04G101900, Glyma.04G102300, Glyma.04G102400, Glyma.04G103000, Glyma.04G103500, Glyma.04G104200, Glyma.04G104700, Glyma.04G105100, Glyma.04G107000, Glyma.04G107900,
Glyma.04G108800, Glyma.04G109700, Glyma.04G110000, Glyma.04G111300, Glyma.04G111400, Glyma.04G112000, Glyma.04G113000, Glyma.04G116100, Glyma.04G118700, Glyma.04G119600, Glyma.04G120100, Glyma.04G121200, Glyma.04G122000, Glyma.04G123500, Glyma.04G123700, Glyma.04G124900, Glyma.04G127400, Glyma.04G130900, Glyma.04G132200, Glyma.04G133000, Glyma.04G133300, Glyma.04G133400, Glyma.04G133600, Glyma.04G134300, Glyma.04G136300,
Glyma.04G137200, Glyma.04G138200, Glyma.04G140800, Glyma.04G142300, Glyma.04G143200, Glyma.04G144300, Glyma.04G147800, Glyma.04G149900, Glyma.04G151500, Glyma.04G151700, Glyma.04G152400, Glyma.04G156800, Glyma.04G160200, Glyma.04G162300, Glyma.04G163700, Glyma.04G164500, Glyma.04G165700, Glyma.04G166100, Glyma.04G166300, Glyma.04G168300, Glyma.04G169700, Glyma.04G170900, Glyma.04G172500, Glyma.04G172800, Glyma.04G173300,
Glyma.04G174100, Glyma.04G175300, Glyma.04G176100, Glyma.04G176300, Glyma.04G177000, Glyma.04G178000, Glyma.04G178200, Glyma.04G179100, Glyma.04G180100, Glyma.04G180600, Glyma.04G181000, Glyma.04G181600, Glyma.04G181900, Glyma.04G183600, Glyma.04G184500, Glyma.04G184600, Glyma.04G184700, Glyma.04G185400, Glyma.04G186500, Glyma.04G187800, Glyma.04G191100, Glyma.04G191300, Glyma.04G192500, Glyma.04G193600, Glyma.04G194100,
Glyma.04G195400, Glyma.04G196100, Glyma.04G196700, Glyma.04G198900, Glyma.04G199200, Glyma.04G200100, Glyma.04G200600, Glyma.04G201400, Glyma.04G206400, Glyma.04G208000, Glyma.04G209000, Glyma.04G209900, Glyma.04G210200, Glyma.04G211500, Glyma.04G211900, Glyma.04G212300, Glyma.04G213100, Glyma.04G213800, Glyma.04G216000, Glyma.04G216300, Glyma.04G216900, Glyma.04G221100, Glyma.04G221400, Glyma.04G224300, Glyma.04G226400,
Glyma.04G227600, Glyma.04G228600, Glyma.04G230600, Glyma.04G231500, Glyma.04G232800, Glyma.04G233300, Glyma.04G233600, Glyma.04G234400, Glyma.04G236200, Glyma.04G236900, Glyma.04G238100, Glyma.04G238800, Glyma.04G239500, Glyma.04G241800, Glyma.04G242800, Glyma.04G243000, Glyma.04G245400, Glyma.04G245700, Glyma.04G246100, Glyma.04G247000, Glyma.04G248900, Glyma.04G249400, Glyma.04G249600, Glyma.04G249800, Glyma.04G251800,
Glyma.04G252300, Glyma.04G253200, Glyma.04G254800, Glyma.04G255100, Glyma.04G255700, Glyma.05G001300, Glyma.05G001800, Glyma.05G002100, Glyma.05G002300, Glyma.05G002400, Glyma.05G004400, Glyma.05G004800, Glyma.05G008800, Glyma.05G009400, Glyma.05G009500, Glyma.05G010000, Glyma.05G010700, Glyma.05G010800, Glyma.05G011500, Glyma.05G012200, Glyma.05G013700, Glyma.05G014600, Glyma.05G017000, Glyma.05G020700, Glyma.05G021100,
Glyma.05G021200, Glyma.05G021600, Glyma.05G026900, Glyma.05G027300, Glyma.05G027800, Glyma.05G028200, Glyma.05G030400, Glyma.05G033900, Glyma.05G036000, Glyma.05G037000, Glyma.05G037800, Glyma.05G038400, Glyma.05G038500, Glyma.05G039000, Glyma.05G039100, Glyma.05G041100, Glyma.05G041300, Glyma.05G041700, Glyma.05G043900, Glyma.05G045400, Glyma.05G049600, Glyma.05G050800, Glyma.05G052400, Glyma.05G052500, Glyma.05G053200,
Glyma.05G056700, Glyma.05G059100, Glyma.05G059500, Glyma.05G060500, Glyma.05G061500, Glyma.05G062100, Glyma.05G062500, Glyma.05G063300, Glyma.05G063600, Glyma.05G064400, Glyma.05G065700, Glyma.05G065800, Glyma.05G066600, Glyma.05G066700, Glyma.05G067300, Glyma.05G067400, Glyma.05G068300, Glyma.05G070100, Glyma.05G073000, Glyma.05G073300, Glyma.05G074500, Glyma.05G074800, Glyma.05G075100, Glyma.05G075400, Glyma.05G075500,
Glyma.05G075800, Glyma.05G077900, Glyma.05G079400, Glyma.05G079700, Glyma.05G080100, Glyma.05G081700, Glyma.05G083200, Glyma.05G083700, Glyma.05G084000, Glyma.05G085500, Glyma.05G087100, Glyma.05G088800, Glyma.05G093000, Glyma.05G094400, Glyma.05G095200, Glyma.05G095600, Glyma.05G096100, Glyma.05G097700, Glyma.05G097800, Glyma.05G099200, Glyma.05G099400, Glyma.05G100500, Glyma.05G101400, Glyma.05G101900, Glyma.05G104600,
Glyma.05G104900, Glyma.05G111400, Glyma.05G111800, Glyma.05G111900, Glyma.05G112100, Glyma.05G114400, Glyma.05G117100, Glyma.05G118500, Glyma.05G118600, Glyma.05G119600, Glyma.05G120800, Glyma.05G121200, Glyma.05G122100, Glyma.05G123500, Glyma.05G126600, Glyma.05G127400, Glyma.05G128200, Glyma.05G128300, Glyma.05G129800, Glyma.05G130500, Glyma.05G131400, Glyma.05G133400, Glyma.05G133500, Glyma.05G133900, Glyma.05G134700,
Glyma.05G134900, Glyma.05G135000, Glyma.05G136700, Glyma.05G136800, Glyma.05G137400, Glyma.05G138100, Glyma.05G139800, Glyma.05G140700, Glyma.05G140800, Glyma.05G141000, Glyma.05G141600, Glyma.05G143000, Glyma.05G143200, Glyma.05G143800, Glyma.05G144000, Glyma.05G145400, Glyma.05G146700, Glyma.05G147600, Glyma.05G150000, Glyma.05G150900, Glyma.05G151000, Glyma.05G156000, Glyma.05G156600, Glyma.05G158100, Glyma.05G158200,
Glyma.05G158800, Glyma.05G158900, Glyma.05G160600, Glyma.05G161200, Glyma.05G163200, Glyma.05G164000, Glyma.05G165300, Glyma.05G165700, Glyma.05G165900, Glyma.05G166000, Glyma.05G166800, Glyma.05G167400, Glyma.05G169600, Glyma.05G169700, Glyma.05G172300, Glyma.05G174200, Glyma.05G174400, Glyma.05G175400, Glyma.05G175500, Glyma.05G176500, Glyma.05G180000, Glyma.05G180200, Glyma.05G181500, Glyma.05G181900, Glyma.05G182600,
Glyma.05G189100, Glyma.05G190000, Glyma.05G190300, Glyma.05G191300, Glyma.05G191400, Glyma.05G191500, Glyma.05G192200, Glyma.05G193400, Glyma.05G193600, Glyma.05G194400, Glyma.05G195000, Glyma.05G196100, Glyma.05G197400, Glyma.05G199800, Glyma.05G201600, Glyma.05G201900, Glyma.05G203300, Glyma.05G203500, Glyma.05G205100, Glyma.05G205300, Glyma.05G207100, Glyma.05G207700, Glyma.05G208400, Glyma.05G208800, Glyma.05G209400,
Glyma.05G210000, Glyma.05G210600, Glyma.05G215000, Glyma.05G216000, Glyma.05G216600, Glyma.05G218100, Glyma.05G219200, Glyma.05G220200, Glyma.05G222300, Glyma.05G222800, Glyma.05G223500, Glyma.05G223900, Glyma.05G225700, Glyma.05G226100, Glyma.05G226200, Glyma.05G226700, Glyma.05G227100, Glyma.05G227700, Glyma.05G228200, Glyma.05G228300, Glyma.05G229300, Glyma.05G230400, Glyma.05G232400, Glyma.05G232600, Glyma.05G232800,
Glyma.05G233300, Glyma.05G234000, Glyma.05G235700, Glyma.05G236700, Glyma.05G238400, Glyma.05G239800, Glyma.05G241000, Glyma.05G242600, Glyma.05G243600, Glyma.05G244000, Glyma.05G244100, Glyma.05G245100, Glyma.05G245200, Glyma.05G245700, Glyma.05G246300, Glyma.05G246700, Glyma.05G248100, Glyma.05G248400, Glyma.05G248600, Glyma.06G000500, Glyma.06G001500, Glyma.06G003600, Glyma.06G008100, Glyma.06G008800, Glyma.06G008900,
Glyma.06G009900, Glyma.06G010600, Glyma.06G010700, Glyma.06G010900, Glyma.06G013600, Glyma.06G013800, Glyma.06G015000, Glyma.06G015100, Glyma.06G017400, Glyma.06G017500, Glyma.06G018800, Glyma.06G019000, Glyma.06G019200, Glyma.06G019800, Glyma.06G021100, Glyma.06G023000, Glyma.06G023600, Glyma.06G024300, Glyma.06G024600, Glyma.06G025200, Glyma.06G029600, Glyma.06G029900, Glyma.06G030600, Glyma.06G031800, Glyma.06G032200,
Glyma.06G036000, Glyma.06G038200, Glyma.06G038600, Glyma.06G040100, Glyma.06G040500, Glyma.06G043000, Glyma.06G045500, Glyma.06G047600, Glyma.06G049700, Glyma.06G049800, Glyma.06G051500, Glyma.06G052500, Glyma.06G053200, Glyma.06G054600, Glyma.06G055100, Glyma.06G055500, Glyma.06G056000, Glyma.06G056100, Glyma.06G058800, Glyma.06G059600, Glyma.06G060000, Glyma.06G060100, Glyma.06G062100, Glyma.06G064700, Glyma.06G065100,
Glyma.06G065200, Glyma.06G066100, Glyma.06G067000, Glyma.06G067900, Glyma.06G068000, Glyma.06G073500, Glyma.06G074800, Glyma.06G075100, Glyma.06G075700, Glyma.06G076400, Glyma.06G076500, Glyma.06G078200, Glyma.06G078500, Glyma.06G078600, Glyma.06G079100, Glyma.06G079800, Glyma.06G081500, Glyma.06G084300, Glyma.06G084700, Glyma.06G085700, Glyma.06G086000, Glyma.06G087400, Glyma.06G087700, Glyma.06G088200, Glyma.06G088600,
Glyma.06G088900, Glyma.06G090300, Glyma.06G090500, Glyma.06G090600, Glyma.06G091000, Glyma.06G096900, Glyma.06G097200, Glyma.06G097700, Glyma.06G098500, Glyma.06G099200, Glyma.06G099600, Glyma.06G102800, Glyma.06G103000, Glyma.06G103700, Glyma.06G104200, Glyma.06G104500, Glyma.06G104700, Glyma.06G106900, Glyma.06G108000, Glyma.06G109900, Glyma.06G111100, Glyma.06G114500, Glyma.06G117100, Glyma.06G118600, Glyma.06G120300

Regulon: Glyma.05G158200 targets
